D-ribose degradation in Klugiella xanthotipulae

Class: Carbohydrate metabolism. Proteins placed by automatic annotation (unreviewed entries).

Sub-pathway: D-ribose 5-phosphate from beta-D-ribopyranose
Step 2 of 2: ribokinase (EC 2.7.1.15). Genes: rbsK (FB466_1245, A0A543I772)
  D-ribose + ATP = D-ribose 5-phosphate + ADP + H(+) [RHEA:13697]
